Valine, leucine and isoleucine degradation in Sporolactobacillus nakayamae ATCC 700379
Subsystem of EMBL GEMs Sporolactobacillus nakayamae ATCC 700379, a genome-scale metabolic model of Sporolactobacillus nakayamae ATCC 700379. It holds 3 reactions and 4 genes.
The model file names no subsystems; reactions are grouped by the subsystem or pathway that their identifiers have in BiGG, VMH, KEGG or MetaCyc, so a group may be only a fragment of its pathway.

- 4-Methyl-2-oxopentanoate + Coenzyme A + Nicotinamide adenine dinucleotide -> CO2 + Nicotinamide adenine dinucleotide - reduced + Isovaleryl-CoA in the cytosol. 2-oxoisovalerate dehydrogenase (acylating; 4-methyl-2-oxopentaoate) (EC 1.2.1.25), encoded by WP_093668884.1 and WP_093668886.1 and WP_093668888.1 and WP_093668890.1.
- 3-Methyl-2-oxobutanoate + Coenzyme A + Nicotinamide adenine dinucleotide -> CO2 + Nicotinamide adenine dinucleotide - reduced + Isobutyryl-CoA in the cytosol. 2-oxoisovalerate dehydrogenase (acylating; 3-methyl-2-oxobutanoate) (EC 1.2.1.25), encoded by WP_093668884.1 and WP_093668886.1 and WP_093668888.1 and WP_093668890.1.
- (S)-3-Methyl-2-oxopentanoate + Coenzyme A + Nicotinamide adenine dinucleotide -> CO2 + Nicotinamide adenine dinucleotide - reduced + 2-Methylbutanoyl-CoA in the cytosol. 2-oxoisovalerate dehydrogenase (acylating; 3-methyl-2-oxopentanoate) (EC 1.2.1.25), encoded by WP_093668884.1 and WP_093668886.1 and WP_093668888.1 and WP_093668890.1.